# RNA degradation - Akkermansia biwaensis
KEGG pathway abiw03018
Organism: Akkermansia biwaensis (Prokaryotes > Bacteria > Verrucomicrobiota > Akkermansia)
Genes are placed on KEGG's reference pathway by orthology. The organism may not use every step.
Class: Genetic Information Processing > Folding, sorting and degradation

Genes
* ialA (Abiwalacus_23340): RNA pyrophosphohydrolase [K08311; EC 3.6.1.-]
* eno_1 (Abiwalacus_09420): enolase [K01689; EC 4.2.1.11]
* eno_2 (Abiwalacus_15900): enolase [K01689; EC 4.2.1.11]
* pnp (Abiwalacus_14720): polyribonucleotide nucleotidyltransferase [K00962; EC 2.7.7.8]
* Abiwalacus_00130: DEAD/DEAH box helicase [K11927; EC 5.6.2.7]
* rhlE-2 (Abiwalacus_23490): ATP-dependent RNA helicase RhlE [K11927; EC 5.6.2.7]
* rnr (Abiwalacus_10830): ribonuclease R [K12573; EC 3.1.13.1]
* Abiwalacus_13960: RNA helicase [K05592; EC 5.6.2.7]
* Abiwalacus_20970: hypothetical protein [K03654; EC 5.6.2.4]
* rho (Abiwalacus_12520): transcription termination factor Rho [K03628]
* pfkA1 (Abiwalacus_16950): ATP-dependent 6-phosphofructokinase 1 [K00850; EC 2.7.1.11]
* dnaK_1 (Abiwalacus_03720): chaperone protein DnaK [K04043]
* dnaK_2 (Abiwalacus_15430): molecular chaperone DnaK [K04043]
* dnaK_3 (Abiwalacus_15440): molecular chaperone DnaK [K04043]
* groL (Abiwalacus_03700): 60 kDa chaperonin [K04077; EC 5.6.1.7]
* ppk (Abiwalacus_11040): polyphosphate kinase [K00937; EC 2.7.4.1]
